NAD biosynthesis from 2-amino-3-carboxymuconate semialdehyde

Organism: Dokdonia sp. MED134
Source: GCF_000152925Cyc (gene list; steps from MetaCyc) (computationally predicted pathway/genome database)

Reactions in order:
1. 2-amino-3-carboxymuconate-6-semialdehyde => quinolinate + H2O (RXN-5721; spontaneous)
2. 5-phospho-α-D-ribose 1-diphosphate + quinolinate + 2 H+ => β-nicotinate D-ribonucleotide + diphosphate + CO2 (EC 2.4.2.19; QUINOPRIBOTRANS-RXN)
3. β-nicotinate D-ribonucleotide + ATP + H+ => nicotinate adenine dinucleotide + diphosphate (EC 2.7.7.18; NICONUCADENYLYLTRAN-RXN)
4. ATP + nicotinate adenine dinucleotide + L-glutamine + H2O => H+ + L-glutamate + AMP + diphosphate + NAD+ (EC 6.3.5.1; NAD-SYNTH-GLN-RXN)

Genes (3): MED134_RS10045, MED134_RS09515, MED134_RS02250

Identifier: PWY-5653
Pathway class: NAD Biosynthesis
Part of: NAD de novo biosynthesis II (from tryptophan); superpathway of NAD biosynthesis in eukaryotes; L-tryptophan degradation III (eukaryotic)
Linked pathways: 2-amino-3-carboxymuconate-6-semialdehyde -> L-tryptophan degradation to 2-amino-3-carboxymuconate semialdehyde
Expected taxonomic range: Eukaryota; Bacteria
References: PMID 12062417

Summary (from the reference record of this pathway):
This is the later portion of the pathway used in eukaryotes for de novo biosynthesis of NAD, which starts with the amino acid L-tryptophan. For the full pathway and more information, please see NAD biosynthesis II (from tryptophan).
